# beta-Alanine metabolism - Yersinia aleksiciae
KEGG pathway yak00410
Organism: Yersinia aleksiciae (Prokaryotes > Bacteria > Enterobacteria > Yersinia)
Projected from a reference pathway through KEGG orthologs, so not all of it need apply to this organism.
Class: Metabolism > Metabolism of other amino acids

Reactions
  Propenoyl-CoA <=> 3-Hydroxypropionyl-CoA. 3-Hydroxypropionyl-CoA <=> Propenoyl-CoA + H2O (R03045, EC 4.2.1.17). Catalysed by 3-hydroxyacyl-CoA dehydrogenase / enoyl-CoA hydratase / 3-hydroxybutyryl-CoA epimerase: fadJ (ACZ76_02780); 3-hydroxyacyl-CoA dehydrogenase / enoyl-CoA hydratase / 3-hydroxybutyryl-CoA epimerase / enoyl-CoA isomerase: fadB (ACZ76_10570).
  3-Oxopropanoate => Acetyl-CoA. 3-Oxopropanoate + CoA + NAD+ <=> Acetyl-CoA + CO2 + NADH + H+ (R00705, EC 1.2.1.18, 1.2.1.27). Catalysed by malonate-semialdehyde dehydrogenase (acetylating) / methylmalonate-semialdehyde dehydrogenase: ACZ76_08330.
  3-Oxopropanoate => Acetyl-CoA. 3-Oxopropanoate + CoA + NADP+ <=> Acetyl-CoA + CO2 + NADPH + H+ (R00706, EC 1.2.1.18). Catalysed by malonate-semialdehyde dehydrogenase (acetylating) / methylmalonate-semialdehyde dehydrogenase: ACZ76_08330.
  beta-Alanine => Pantothenate. ATP + (R)-Pantoate + beta-Alanine <=> AMP + Diphosphate + Pantothenate (R02473, EC 6.3.2.1). Catalysed by pantoate--beta-alanine ligase: panC (ACZ76_12715).
  L-Aspartate => beta-Alanine. L-Aspartate <=> beta-Alanine + CO2 (R00489, EC 4.1.1.11). Catalysed by aspartate 1-decarboxylase: ACZ76_12710.
